A KEGG organism pathway
Organism: Pseudomonas alkylphenolica (Prokaryotes > Bacteria > other Gammaproteobacteria > Pseudomonas)
Projected from a reference pathway through KEGG orthologs, so not all of it need apply to this organism.

Reactions:
alpha-Aminopropiononitrile => Alanine. alpha-Aminopropiononitrile + 2 H2O <=> Alanine + Ammonia (R03542, EC 3.5.5.1). Catalysed by nitrilase: PSAKL28_22580, PSAKL28_05700.
gamma-Amino-gamma-cyanobutanoate => Glutamate. gamma-Amino-gamma-cyanobutanoate + 2 H2O <=> Glutamate + Ammonia (R01887, EC 3.5.5.1). Catalysed by nitrilase: PSAKL28_22580, PSAKL28_05700.
L-Asparagine => L-Aspartate. L-Asparagine + H2O <=> L-Aspartate + Ammonia (R00485, EC 3.5.1.1). Catalysed by L-asparaginase: PSAKL28_12400, PSAKL28_52040, PSAKL28_05320.
3-Cyano-L-alanine => gamma-Glutamyl-beta-cyanoalanine. 3-Cyano-L-alanine + L-Glutamate <=> gamma-Glutamyl-beta-cyanoalanine + H2O (R03970, EC 2.3.2.2). Catalysed by gamma-glutamyltranspeptidase / glutathione hydrolase: PSAKL28_46550, PSAKL28_50180.
3-Aminopropiononitrile => gamma-Glutamyl-beta-aminopropiononitrile. 3-Aminopropiononitrile + L-Glutamate <=> gamma-Glutamyl-beta-aminopropiononitrile + H2O (R03971, EC 2.3.2.2). Catalysed by gamma-glutamyltranspeptidase / glutathione hydrolase: PSAKL28_46550, PSAKL28_50180.
Dhurrin => (S)-4-Hydroxymandelonitrile. Dhurrin + H2O <=> (S)-4-Hydroxymandelonitrile + beta-D-Glucose (R10035, EC 3.2.1.21). Catalysed by beta-glucosidase: PSAKL28_10390.
Glycine <=> L-Serine. 5,10-Methylenetetrahydrofolate + Glycine + H2O <=> Tetrahydrofolate + L-Serine (R00945, EC 2.1.2.1). Catalysed by glycine hydroxymethyltransferase: PSAKL28_27260, PSAKL28_29000, PSAKL28_46210, PSAKL28_03520.
Glycine => Hydrogen cyanide. Glycine + 2 Acceptor <=> Hydrogen cyanide + CO2 + 2 Reduced acceptor (R05704, EC 1.4.99.5). Catalysed by hydrogen cyanide synthase HcnA: PSAKL28_52500; hydrogen cyanide synthase HcnB: PSAKL28_52490; hydrogen cyanide synthase HcnC: PSAKL28_52480.
Prunasin => Mandelonitrile. Prunasin + H2O <=> Mandelonitrile + D-Glucose (R02558, EC 3.2.1.21). Catalysed by beta-glucosidase: PSAKL28_10390.
Amygdalin => Prunasin. Prunasin + D-Glucose <=> Amygdalin + H2O (R02985, EC 3.2.1.21). Catalysed by beta-glucosidase: PSAKL28_10390.
Lotaustralin => (2R)-2-Hydroxy-2-methylbutanenitrile. Lotaustralin + H2O <=> (2R)-2-Hydroxy-2-methylbutanenitrile + beta-D-Glucose (R10039, EC 3.2.1.21). Catalysed by beta-glucosidase: PSAKL28_10390.
Linamarin => Acetone cyanohydrin. Linamarin + H2O <=> Acetone cyanohydrin + beta-D-Glucose (R10040, EC 3.2.1.21). Catalysed by beta-glucosidase: PSAKL28_10390.

This pathway is Cyanoamino acid metabolism - Pseudomonas alkylphenolica.
KEGG pathway palk00460
Class: Metabolism > Metabolism of other amino acids
